O-Antigen nucleotide sugar biosynthesis - Radiobacillus kanasensis
KEGG pathway rax00541
Organism: Radiobacillus kanasensis (Prokaryotes > Bacteria > Bacilli > Radiobacillus)
The steps and any description are KEGG's general ones. This genome's genes are matched to them by orthology.
Class: Metabolism > Glycan biosynthesis and metabolism

Reactions:
  UDP-glucose => UDP-glucuronate. UDP-glucose + H2O + 2 NAD+ <=> UDP-glucuronate + 2 NADH + 2 H+ (R00286, EC 1.1.1.22). Catalysed by UDPglucose 6-dehydrogenase: KO561_17115.
  UDP-2,3-diacetamido-2,3-dideoxy-alpha-D-glucuronate <=> UDP-2,3-diacetamido-2,3-dideoxy-alpha-D-mannuronate (R09600, EC 5.1.3.23). Catalysed by UDP-GlcNAc3NAcA epimerase: wecB (KO561_03475).
  D-Glucose 1-phosphate <=> UDP-glucose. UTP + D-Glucose 1-phosphate <=> Diphosphate + UDP-glucose (R00289, EC 2.7.7.9). Catalysed by UTP--glucose-1-phosphate uridylyltransferase: galU (KO561_15215), galU (KO561_16925), galU (KO561_17120).
  N-Acetyl-alpha-D-glucosamine 1-phosphate => UDP-N-acetyl-alpha-D-glucosamine. UTP + N-Acetyl-alpha-D-glucosamine 1-phosphate <=> Diphosphate + UDP-N-acetyl-alpha-D-glucosamine (R00416, EC 2.7.7.23). Catalysed by bifunctional UDP-N-acetylglucosamine pyrophosphorylase / glucosamine-1-phosphate N-acetyltransferase: glmU (KO561_20175).

Other genes on the map:
  galE (KO561_18150): UDP-glucose 4-epimerase GalE [K01784; EC 5.1.3.2]
  manA (KO561_19825): mannose-6-phosphate isomerase, class I [K01809; EC 5.3.1.8]
